AGORA2 Fusobacterium nucleatum CTI 2: Fatty acid oxidation
Organism: Fusobacterium nucleatum CTI 2
9 reactions and 7 genes.

reaction | equation | compartment | EC | gene rule | PMID
ACACT2r: acetyl-CoA C-acyltransferase (butanoyl-CoA) (r) | Acetyl-CoA + Butanoyl-CoA ⇌ 3-Oxohexanoyl-CoA + Coenzyme A | cytosol | 2.3.1.16 | HMPREF1539_RS06885 or HMPREF1539_RS06885 | -
ACACT3r: acetyl-CoA C-acyltransferase (hexanoyl-CoA) (r) | Acetyl-CoA + Hexanoyl-CoA (n-C6:0CoA) ⇌ 3-Oxooctanoyl-CoA + Coenzyme A | cytosol | 2.3.1.16 | HMPREF1539_RS06885 | -
ACACT4r: acetyl-CoA C-acyltransferase (octanoyl-CoA) (r) | Acetyl-CoA + Octanoyl-CoA (n-C8:0CoA) ⇌ 3-Oxodecanoyl-CoA + Coenzyme A | cytosol | 2.3.1.16 | HMPREF1539_RS06885 or HMPREF1539_RS06885 | -
ACACT5r: acetyl-CoA C-acyltransferase (decanoyl-CoA) (r) | Acetyl-CoA + Decanoyl-CoA (n-C10:0CoA) ⇌ 3-Oxododecanoyl-CoA + Coenzyme A | cytosol | 2.3.1.16 | HMPREF1539_RS06885 or HMPREF1539_RS06885 | -
ACACT6r: acetyl-CoA C-acyltransferase (dodecanoyl-CoA) (r) | Acetyl-CoA + Dodecanoyl-CoA (n-C12:0CoA) ⇌ 3-Oxotetradecanoyl-CoA + Coenzyme A | cytosol | 2.3.1.16 | HMPREF1539_RS06885 or HMPREF1539_RS06885 | -
ACACT7r: acetyl-CoA C-acyltransferase (tetradecanoyl-CoA) (r) | Acetyl-CoA + Tetradecanoyl-CoA (n-C14:0CoA) ⇌ 3-oxopalmitoyl-CoA(4-) + Coenzyme A | cytosol | 2.3.1.16 | HMPREF1539_RS06885 | -
ACCOAC: Acetyl Coenzyme A Carboxylase | Acetyl-CoA + ATP + Bicarbonate → ADP + proton + Malonyl-CoA + hydrogenphosphate | cytosol | 6.4.1.2 | HMPREF1539_RS02560 or HMPREF1539_RS02555 | -
MCOATA: Malonyl Coenzyme A-Acp Transacylase | acyl carrier protein + Malonyl-CoA ⇌ Coenzyme A + Malonyl-[acyl-carrier protein] | cytosol | 2.3.1.85 | HMPREF1539_RS08490 or (HMPREF1539_RS08485 or HMPREF1539_RS03730 or HMPREF1539_RS04995) | -
ACOATA: Acetyl Coenzyme A Acp Transacylase | acyl carrier protein + Acetyl-CoA ⇌ Acetyl-ACP + Coenzyme A | cytosol | 2.3.1.38 | HMPREF1539_RS03730 or HMPREF1539_RS08485 or HMPREF1539_RS04995 | -

Genes: HMPREF1539_RS06885, HMPREF1539_RS02560, HMPREF1539_RS02555, HMPREF1539_RS03730, HMPREF1539_RS08485, HMPREF1539_RS04995, HMPREF1539_RS08490